Organism: Devosia enhydra. Proteins placed by automatic annotation (unreviewed entries).

Sub-pathway: dimethylallyl diphosphate from (2E)-4-hydroxy-3-methylbutenyl diphosphate
Step 1 of 1: 4-hydroxy-3-methylbut-2-enyl diphosphate reductase (EC 1.17.7.4). Genes: ispH (SAMN02983003_3255, A0A1K2I180)
  dimethylallyl diphosphate + 2 oxidized [2Fe-2S]-[ferredoxin] + H2O = (2E)-4-hydroxy-3-methylbut-2-enyl diphosphate + 2 reduced [2Fe-2S]-[ferredoxin] + 2 H(+) [RHEA:24825]
  isopentenyl diphosphate + 2 oxidized [2Fe-2S]-[ferredoxin] + H2O = (2E)-4-hydroxy-3-methylbut-2-enyl diphosphate + 2 reduced [2Fe-2S]-[ferredoxin] + 2 H(+) [RHEA:24488]

Sub-pathway: dimethylallyl diphosphate from isopentenyl diphosphate
Step 1 of 1: isopentenyl-diphosphate Delta-isomerase (EC 5.3.3.2). Genes: idi (SAMN02983003_1449, A0A1K2HW12)
  isopentenyl diphosphate = dimethylallyl diphosphate [RHEA:23284]

Pathway: dimethylallyl diphosphate biosynthesis (isoprenoid biosynthesis) in Devosia enhydra.
